Organism: Zostera marina
Source: MapMan bin assignment (PLAZA 5.0)

Genes assigned to this bin (3):
- Zosma01g08150
- Zosma03g35420
- Zosma06g09520

MapMan bin: Lipid metabolism > lipid degradation > phospholipase activities > phospholipase A2 activities > phospholipase A2 (sPLA2)
Identifier: 5.7.2.2.1
Parent bin: Lipid metabolism > lipid degradation > phospholipase activities > phospholipase A2 activities
